Organism: Exophiala oligosperma. Proteins placed by automatic annotation (unreviewed entries).

Other members. Genes: PV06_06308 (A0A0D2DK36), PV06_03344 (A0A0D2DQ03), PV06_04104 (A0A0D2DRX3)

Pathway: L-arabinan degradation (glycan metabolism) in Exophiala oligosperma.
